Acylcarnitine (3,5)-Decadienoylcarnitine (SMP0123890, PW125346)

Organism: Homo sapiens
Category: Metabolic

Reactions among these elements:
1. Malonyl-CoA => Acetyl-CoA + Carbon dioxide; catalysed by Malonyl-CoA decarboxylase, mitochondrial (MLYCD)
2. Acetyl-CoA + L-Carnitine <=> L-Acetylcarnitine + Coenzyme A; catalysed by Carnitine O-acetyltransferase (CRAT)
3. L-Acetylcarnitine + L-Carnitine => Acetyl-CoA + Coenzyme A; catalysed by Carnitine O-acetyltransferase (CRAT)
4. Acetyl-CoA => Malonyl-CoA; catalysed by Acetyl-CoA carboxylase 1 (ACACA)

Proteins:
Carnitine O-palmitoyltransferase 1, liver isoform (CPT1A, P50416); Long-chain fatty acid transport protein 1 (SLC27A1, Q6PCB7); Mitochondrial carnitine/acylcarnitine carrier protein (SLC25A20, O43772); Long-chain-fatty-acid--CoA ligase 1 (ACSL1, P33121); Acetyl-CoA carboxylase 1 (ACACA, Q13085); Malonyl-CoA decarboxylase, mitochondrial (MLYCD, O95822); Carnitine O-palmitoyltransferase 2, mitochondrial (CPT2, P23786); Carnitine O-acetyltransferase (CRAT, P43155); Transporter

Genes in the diagram:
SLC22A5

Compounds and other labels in the diagram:
Acetyl-CoA; Adenosine monophosphate; Adenosine triphosphate; Biotin; Carbon dioxide; Coenzyme A; Fatty Acids; L-Acetylcarnitine; L-Carnitine; Magnesium; Malonyl-CoA; Manganese; Pyrophosphate

Summary:
(3,5)-Decadienoylcarnitine is an acylcarnitine. The general role of acylcarnitines is to transport acyl-groups, organic acids and fatty acids, from the cytoplasm into the mitochondria so that they can be broken down to produce energy. As part of this process, (3,5)-decadienoic acid is first transported into the cell via the long-chain fatty acid transport protein 1 (FATP1). Once inside the cell it undergoes a reaction to form an acyl-CoA derivative called (3,5)-decadienoyl-CoA. This reaction is facilitated by the long-chain fatty-acid CoA ligase 1 protein, which adds a CoA moiety to appropriate acyl groups. Many acyl-CoA groups will then further react with other zwitterionic compounds such as carnitine (to form acylcarnitines) and amino acids (to form acyl amides). The carnitine needed to form acylcarnitines inside the cell is transported into the cell by the organic cation/carnitine transporter 2. In forming an acylcarnitine derivative, (3,5)-decadienoyl-CoA reacts with L-carnitine to form (3,5)-decadienoylcarnitine. This reaction is catalyzed by carnitine O-palmitoyltransferase. This enzyme resides in the mitochondrial outer membrane. While this reaction takes place, the (3,5)-decadienoylcarnitine is moved into the mitochondrial intermembrane space. Following the reaction, the newly synthesized acylcarnitine is transported into the mitochondrial matrix by a mitochondrial carnitine/acylcarnitine carrier protein found in the mitochondrial inner membrane. Once in the matrix, (3,5)-decadienoylcarnitine can react with the carnitine O-palmitoyltransferase 2 enzyme found in the mitochondrial inner membrane to once again form (3,5)-decadienoyl-CoA and L-carnitine. (3,5)-Decadienoyl-CoA then enters into the mitochondrial beta-oxidation pathway to form aceytl-CoA. Acetyl-CoA can go on to enter the TCA cycle, or it can react with L-carnitine to form L-acetylcarnitine in a reaction catalyzed by Carnitine O-acetyltransferase. This reaction can occur in both directions, and L-acetylcarnitine and CoA can react to form acetyl-CoA and L-carnitine in certain circumstances. Finally, acetyl-CoA in the cytosol can be catalyzed by acetyl-CoA carboxylase 1 to form malonyl-CoA, which inhibits the action of carnitine O-palmitoyltransferase 1, thereby preventing (3,5)-decadienoylcarnitine from forming and thereby preventing it from being transported into the mitochondria.

References:
PMID 1607358, PMID 8584017, PMID 14702039, PMID 12189492, PMID 7892212